AGORA2 Geobacillus vulcani PSS1, a genome-scale metabolic model of Geobacillus vulcani PSS1: subsystems with one or two reactions
Reactions are grouped by the subsystem they have in other AGORA2 strains.

Polycyclic aromatic hydrocarbon degradation
- 1-Hydroxy-2-naphthoate + 2 proton + Nicotinamide adenine dinucleotide - reduced + O2 → 1,2-Naphthalenediol + Carbon dioxide + Water + Nicotinamide adenine dinucleotide in the cytoplasm. Salicylate hydroxylase (EC 1.14.13.1), encoded by g.241237.CDS.3014.
- proton + Nicotinamide adenine dinucleotide - reduced + O2 + Salicylic acid, o-Hydroxybenzoic acid → Catechol + Carbon dioxide + Water + Nicotinamide adenine dinucleotide in the cytoplasm. salicylate,NADH:oxygen oxidoreductase (1-hydroxylating, decarboxylating) (EC 1.14.13.1), encoded by g.241237.CDS.3014.

Benzoate degradation
- 2-Hydroxymuconate ⇌ 4-Oxalocrotonate in the cytoplasm. 4-oxalocrotonate tautomerase (EC 5.3.2.6), encoded by g.241237.CDS.3588 or g.241237.CDS.1188.
- Coenzyme A + 3-Oxoadipyl-CoA → Acetyl-CoA + Succinyl-CoA in the cytoplasm. 3-oxoadipyl-CoA thiolase (EC 2.3.1.174), no gene assigned.

Methane metabolism
- D-arabino-6-Phospho-hex-3-ulose ⇌ D-Fructose 6-phosphate in the cytoplasm. 6-phospho-3-hexuloisomerase (EC 5.3.1.27), encoded by g.241237.CDS.2202.

Nucleotide sugar metabolism
- dTTP + D-Glucose 1-phosphate + proton → dTDP-glucose(2-) + Diphosphate in the cytoplasm. Glucose-1-Phosphate Thymidylyltransferase (EC 2.7.7.24), encoded by g.241237.CDS.947.
- dTDP-glucose(2-) → dTDP-4-dehydro-6-deoxy-alpha-D-glucose(2-) + Water in the cytoplasm. DTDPglucose 4, 6-Dehydratase (EC 4.2.1.46), encoded by g.241237.CDS.1641.

Ascorbate and aldarate metabolism
- D-Galactarate → 5-Dehydro-4-deoxy-D-glucarate + Water in the cytoplasm. galactarate dehydratase (EC 4.2.1.42), encoded by g.241237.CDS.1641.

tRNA Charging
- L-Glutamyl-tRNA(Glu) + proton + Nicotinamide adenine dinucleotide phosphate - reduced → L-Glutamate 1-semialdehyde + Nicotinamide adenine dinucleotide phosphate + tRNA (Glu) in the cytoplasm. glutamyl-tRNA reductase (EC 1.2.1.70), encoded by g.241237.CDS.2668.
- ATP + L-glutamate + tRNA (Glu) → AMP + L-Glutamyl-tRNA(Glu) + Diphosphate in the cytoplasm. Glutamyl-tRNA synthetase (EC 6.1.1.17), encoded by g.241237.CDS.682.

Tetrahydrobiopterin metabolism
- GTP + Water → 7,8-dihydroneopterin 3-triphosphate(4-) + Formate + proton in the cytoplasm. GTP Cyclohydrolase I (EC 3.5.4.16), encoded by g.241237.CDS.2118 or g.241237.CDS.153 or g.241237.CDS.1972.
- 4a-hydroxytetrahydrobiopterin → 6,7-dihydrobiopterin + Water in the cytoplasm. Tetrahydrobiopterin-4A-Carbinolamine Dehydratase, encoded by g.241237.CDS.2209.

Squalene and cholesterol synthesis
- Isopentenyl diphosphate ⇌ Dimethylallyl diphosphate in the cytoplasm. Isopentenyl-Diphosphate D-Isomerase (EC 5.3.3.2), encoded by g.241237.CDS.588.
- ATP + (R)-mevalonate → (R)-5-phosphonatomevalonate(3-) + ADP + proton in the cytoplasm. Mevalonate Kinase (ATP) Cytosol, encoded by g.241237.CDS.1265.

Taurine and hypotaurine metabolism
- L-cysteate(1-) + proton → Carbon dioxide + Taurine in the cytoplasm. 3-Sulfoalanine Carboxy-Lyase (EC 4.1.1.15, 4.1.1.29), encoded by g.241237.CDS.1154 or g.241237.CDS.3258.

O-glycan degradation
- GT1b + Water → N-acetylneuraminate + GD1b in the cytoplasm. Sialidase, Cytosol (Neu2), encoded by g.241237.CDS.1986 or g.241237.CDS.2607 or g.241237.CDS.2257.

Nitrogen metabolism
- Nicotinamide adenine dinucleotide - reduced + 2 Nitric oxide + 2 O2 → proton + Nicotinamide adenine dinucleotide + 2 Nitrate in the cytoplasm. nitric oxide dioxygenase (EC 1.14.12.17), encoded by g.241237.CDS.1083 or g.241237.CDS.1977.
- Nicotinamide adenine dinucleotide phosphate - reduced + 2 Nitric oxide + 2 O2 → proton + Nicotinamide adenine dinucleotide phosphate + 2 Nitrate in the cytoplasm. nitric oxide dioxygenase (EC 1.14.12.17), encoded by g.241237.CDS.1083 or g.241237.CDS.1977.

Oxidative phosphorylation
- Water + Diphosphate → proton + 2 hydrogenphosphate in the cytoplasm. Inorganic Diphosphatase (EC 3.6.1.1), encoded by g.241237.CDS.1723 or g.241237.CDS.2766.

Miscellaneous
- Hydrogen peroxide + methanol → formaldehyde + 2 Water in the cytoplasm. Peroxidase (Multiple Substrates) (EC 1.11.1.21, 1.11.1.6, 1.11.1.7), encoded by g.241237.CDS.2292 or g.241237.CDS.2292.

Others
- Nicotinamide adenine dinucleotide phosphate + Protein dithiol ⇌ proton + Nicotinamide adenine dinucleotide phosphate - reduced + Protein disulfide in the cytoplasm. NADPH protein-disulfide oxidoreductase, encoded by g.241237.CDS.239.

Vitamin A metabolism
- Nicotinamide adenine dinucleotide + All-trans-Retinol ⇌ proton + Nicotinamide adenine dinucleotide - reduced + All-trans-Retinal in the cytoplasm. Retinol Dehydrogenase (All-Trans) (EC 1.1.1.1, 1.1.1.105), encoded by g.241237.CDS.2569 or g.241237.CDS.1681 or g.241237.CDS.3275 or g.241237.CDS.260 or g.241237.CDS.199 or g.241237.CDS.2387.
- Water + Nicotinamide adenine dinucleotide + All-trans-Retinal → 2 proton + Nicotinamide adenine dinucleotide - reduced + all-trans-retinoate in the cytoplasm. Retinal Dehydrogenase (EC 1.2.1.36), encoded by g.241237.CDS.2022.

Lipoate metabolism
- ATP + Lipoate ⇌ lipoyl-AMP(1-) + Diphosphate in the cytoplasm. RE1944 (EC 2.3.1.65), encoded by g.241237.CDS.1966 or g.241237.CDS.2844.

Carbon fixation in photosynthetic organisms
- Water + Sedoheptulose 1,7-bisphosphate → hydrogenphosphate + Sedoheptulose 7-phosphate in the cytoplasm. Sedoheptulose 1,7-bisphosphate 1-phosphohydrolase, encoded by g.241237.CDS.2745 or g.241237.CDS.1380.

Biosynthesis of siderophore group nonribosomal peptides
- Isochorismate → Pyruvate + Salicylic acid, o-Hydroxybenzoic acid in the cytoplasm. Isochorismate pyruvate-lyase (salicylate-forming) (EC 4.1.99.-), encoded by g.241237.CDS.2515.

Selenoamino acid metabolism
- Selenohomocysteine + L-serine → Water + Selenocystathionine in the cytoplasm. Selanocystathionine Beta-Synthase (EC 4.2.1.22), encoded by g.241237.CDS.2186.

Bile acid synthesis
- Nicotinamide adenine dinucleotide + 5beta-cholestane-3alpha,7alpha,26-triol ⇌ proton + Nicotinamide adenine dinucleotide - reduced + 3alpha,7alpha-dihydroxy-5beta-cholestan-26-al in the cytoplasm. Alcohol Dehydrogenase Bile Acid Biosynthesis, encoded by g.241237.CDS.199 or g.241237.CDS.260 or g.241237.CDS.2387 or g.241237.CDS.3275 or g.241237.CDS.1681 or g.241237.CDS.2569.